# Protein homeostasis > ubiquitin-proteasome system > membrane-associated protein degradation > ER-associated protein degradation (ERAD) > HRD1 E3 ubiquitin ligase complex > substrate recruitment component OS9

Organism: Brachypodium distachyon
Source: MapMan bin assignment (PLAZA 5.0)

Genes assigned to this bin (1):
- LOC100833774 (protein OS-9 homolog)

Identifier: 19.2.4.2.1.4
Parent bin: Protein homeostasis > ubiquitin-proteasome system > membrane-associated protein degradation > ER-associated protein degradation (ERAD) > HRD1 E3 ubiquitin ligase complex
